Protein modification > cysteine disulfide formation > mitochondrion > sulfhydryl oxidase (ERV1)
Lupinus albus, MapMan bin assignment (PLAZA 5.0)

Identifier: 18.12.3.1
Parent bin: Protein modification > cysteine disulfide formation > mitochondrion

Genes assigned to this bin (1):
- Lalb_Chr24g0402091
